Calvin cycle in Pseudaminobacter soli (ex Li et al. 2025)

Class: Carbohydrate biosynthesis. Proteins placed by automatic annotation (unreviewed entries).

Member: fructose-bisphosphate aldolase (EC 4.1.2.13). Genes: C7I85_20200 (A0A2P7S6T7)
  beta-D-fructose 1,6-bisphosphate = D-glyceraldehyde 3-phosphate + dihydroxyacetone phosphate [RHEA:14729]
